A KEGG organism pathway
Organism: Pseudomonas lundensis (Prokaryotes > Bacteria > other Gammaproteobacteria > Pseudomonas)
The steps and any description are KEGG's general ones. This genome's genes are matched to them by orthology.

## Interactions and regulation (reference wiring, genes placed by orthology)
  Key: -> activation, -| inhibition, => induced expression, =| repressed expression, --- binding, -+- dissociation, ..> indirect effect, -/- lost interaction, ... state change.
  C18G peptide -> AA042_04140 [phoQ]
  AA042_04140 [phoQ] -> AA042_04145 [phoP]
  AA042_04145 [phoP] => AA042_19895 [arnC]; AA042_19885 [arnD]; AA042_19880 [arnT]; AA042_19875 [arnE]; AA042_19870 [arnF]
  AA042_20195 [prtC] -| LL-37
  AA042_18015 [cpxR] => AA042_12645 [amiABC]; AA042_16135 [degP]; AA042_09535 [dsbA]; AA042_17885 [PPIA]
  AA042_04525 [acrA]/AA042_20750 [acrA] --- AA042_04530 [acrB]/AA042_20755 [acrB]
  the complex of AA042_04525 [acrA]/AA042_20750 [acrA] + AA042_04530 [acrB]/AA042_20755 [acrB] --- AA042_12500 [tolC]
  AA042_15850 [lpxA] -> KDO2-lipid A

## Genes
  AA042_04140: histidine kinase [K07637; EC 2.7.13.3]
  AA042_04145: DNA-binding response regulator [K07660]
  AA042_19895: undecaprenyl-phosphate 4-deoxy-4-formamido-L-arabinose transferase [K10012; EC 2.4.2.53]
  AA042_19885: 4-deoxy-4-formamido-L-arabinose-phosphoundecaprenol deformylase [K13014; EC 3.5.1.-]
  AA042_19880: 4-amino-4-deoxy-L-arabinose lipid A transferase [K07264; EC 2.4.2.43]
  AA042_19875: 4-amino-4-deoxy-L-arabinose-phospho-UDP flippase [K12962]
  AA042_19870: 4-amino-4-deoxy-L-arabinose-phospho-UDP flippase [K12963]
  AA042_20195: serine 3-dehydrogenase [K01406; EC 3.4.24.40]
  AA042_18015: DNA-binding response regulator [K07662]
  AA042_12645: N-acetylmuramoyl-L-alanine amidase [K01448; EC 3.5.1.28]
  AA042_16135: serine peptidase [K04771; EC 3.4.21.107]
  AA042_09535: thiol:disulfide interchange protein [K03673; EC 1.8.4.15]
  AA042_17885: peptidylprolyl isomerase A [K03767; EC 5.2.1.8]
  AA042_04525: efflux transporter periplasmic adaptor subunit [K03585]
  AA042_20750: efflux transporter periplasmic adaptor subunit [K03585]
  AA042_04530: multidrug efflux RND transporter permease [K18138]
  AA042_20755: multidrug efflux RND transporter permease subunit [K18138]
  AA042_12500: channel protein TolC [K12340]
  AA042_15850: acyl-[acyl-carrier-protein]--UDP-N-acetylglucosamine O-acyltransferase [K00677; EC 2.3.1.129]
  AA042_04400: hypothetical protein [K14205; EC 2.3.2.3]

This pathway is Cationic antimicrobial peptide (CAMP) resistance - Pseudomonas lundensis.
KEGG pathway plq01503
Class: Human Diseases > Drug resistance: antimicrobial
